Transport, Inner Membrane in Methylophaga aminisulfidivorans MP
Subsystem of EMBL GEMs Methylophaga aminisulfidivorans MP, a genome-scale metabolic model of Methylophaga aminisulfidivorans MP. It holds 99 reactions and 32 genes.
The model file names no subsystems; reactions are grouped by the subsystem or pathway that their identifiers have in BiGG, VMH, KEGG or MetaCyc, so a group may be only a fragment of its pathway.

1. 1,2 diacylglycerol transport via flipping (periplasm to cytoplasm, n-C12:0)
   1,2-Diacyl-sn-glycerol (didodecanoyl, n-C12:0) [periplasm] → 1,2-Diacyl-sn-glycerol (didodecanoyl, n-C12:0) [cytosol]

2. 1,2 diacylglycerol transport via flipping (periplasm to cytoplasm, n-C16:1)
   1,2-Diacyl-sn-glycerol (dihexadec-9-enoyl, n-C16:1) [periplasm] → 1,2-Diacyl-sn-glycerol (dihexadec-9-enoyl, n-C16:1) [cytosol]

3. 1,2 diacylglycerol transport via flipping (periplasm to cytoplasm, n-C18:1)
   1,2-Diacyl-sn-glycerol (dioctadec-11-enoyl, n-C18:1) [periplasm] → 1,2-Diacyl-sn-glycerol (dioctadec-11-enoyl, n-C18:1) [cytosol]

4. 2-Acyl-sn-glycero-3-phosphoethanolamine (n-C12:0) transporter via facilitated diffusion (periplasm)
   2-Acyl-sn-glycero-3-phosphoethanolamine (n-C12:0) [periplasm] → 2-Acyl-sn-glycero-3-phosphoethanolamine (n-C12:0) [cytosol]

5. 2-Acyl-sn-glycero-3-phosphoethanolamine (n-C14:0) transporter via facilitated diffusion (periplasm)
   2-Acyl-sn-glycero-3-phosphoethanolamine (n-C14:0) [periplasm] → 2-Acyl-sn-glycero-3-phosphoethanolamine (n-C14:0) [cytosol]

6. 2-Acyl-sn-glycero-3-phosphoethanolamine (n-C14:1) transporter via facilitated diffusion (periplasm)
   2-Acyl-sn-glycero-3-phosphoethanolamine (n-C14:1) [periplasm] → 2-Acyl-sn-glycero-3-phosphoethanolamine (n-C14:1) [cytosol]

7. 2-Acyl-sn-glycero-3-phosphoethanolamine (n-C16:0) transporter via facilitated diffusion (periplasm)
   2-Acyl-sn-glycero-3-phosphoethanolamine (n-C16:0) [periplasm] → 2-Acyl-sn-glycero-3-phosphoethanolamine (n-C16:0) [cytosol]

8. 2-Acyl-sn-glycero-3-phosphoethanolamine (n-C16:1) transporter via facilitated diffusion (periplasm)
   2-Acyl-sn-glycero-3-phosphoethanolamine (n-C16:1) [periplasm] → 2-Acyl-sn-glycero-3-phosphoethanolamine (n-C16:1) [cytosol]

9. 2-Acyl-sn-glycero-3-phosphoethanolamine (n-C18:0) transporter via facilitated diffusion (periplasm)
   2-Acyl-sn-glycero-3-phosphoethanolamine (n-C18:0) [periplasm] → 2-Acyl-sn-glycero-3-phosphoethanolamine (n-C18:0) [cytosol]

10. 2-Acyl-sn-glycero-3-phosphoethanolamine (n-C18:1) transporter via facilitated diffusion (periplasm)
   2-Acyl-sn-glycero-3-phosphoethanolamine (n-C18:1) [periplasm] → 2-Acyl-sn-glycero-3-phosphoethanolamine (n-C18:1) [cytosol]

11. 2-Acyl-sn-glycero-3-phosphoglycerol (n-C12:0) transporter via facilitated diffusion (periplasm)
   2-Acyl-sn-glycero-3-phosphoglycerol (n-C12:0) [periplasm] → 2-Acyl-sn-glycero-3-phosphoglycerol (n-C12:0) [cytosol]

12. 2-Acyl-sn-glycero-3-phosphoglycerol (n-C14:0) transporter via facilitated diffusion (periplasm)
   2-Acyl-sn-glycero-3-phosphoglycerol (n-C14:0) [periplasm] → 2-Acyl-sn-glycero-3-phosphoglycerol (n-C14:0) [cytosol]

13. 2-Acyl-sn-glycero-3-phosphoglycerol (n-C14:1) transporter via facilitated diffusion (periplasm)
   2-Acyl-sn-glycero-3-phosphoglycerol (n-C14:1) [periplasm] → 2-Acyl-sn-glycero-3-phosphoglycerol (n-C14:1) [cytosol]

14. 2-Acyl-sn-glycero-3-phosphoglycerol (n-C16:0) transporter via facilitated diffusion (periplasm)
   2-Acyl-sn-glycero-3-phosphoglycerol (n-C16:0) [periplasm] → 2-Acyl-sn-glycero-3-phosphoglycerol (n-C16:0) [cytosol]

15. 2-Acyl-sn-glycero-3-phosphoglycerol (n-C16:1) transporter via facilitated diffusion (periplasm)
   2-Acyl-sn-glycero-3-phosphoglycerol (n-C16:1) [periplasm] → 2-Acyl-sn-glycero-3-phosphoglycerol (n-C16:1) [cytosol]

16. 2-Acyl-sn-glycero-3-phosphoglycerol (n-C18:0) transporter via facilitated diffusion (periplasm)
   2-Acyl-sn-glycero-3-phosphoglycerol (n-C18:0) [periplasm] → 2-Acyl-sn-glycero-3-phosphoglycerol (n-C18:0) [cytosol]

17. 2-Acyl-sn-glycero-3-phosphoglycerol (n-C18:1) transporter via facilitated diffusion (periplasm)
   2-Acyl-sn-glycero-3-phosphoglycerol (n-C18:1) [periplasm] → 2-Acyl-sn-glycero-3-phosphoglycerol (n-C18:1) [cytosol]

18. 2DHGLCNkt tpp
   H+ [periplasm] + 2-Dehydro-D-gluconate [periplasm] → H+ [cytosol] + 2-Dehydro-D-gluconate [cytosol]

19. 3-hydroxypropionate transport via proton symport (periplasm)
   3-Hydroxypropanoate [cytosol] + H+ [cytosol] → 3-Hydroxypropanoate [periplasm] + H+ [periplasm]

20. 4-hydroxybenzoaldehyde transport in via proton symport  (periplasm)
   H+ [periplasm] + 4-Hydroxybenzaldehyde [periplasm] → H+ [cytosol] + 4-Hydroxybenzaldehyde [cytosol]

21. D-alanyl-D-alanine (DalaDala) transport via ABC system (periplasm)
   ATP [cytosol] + H2O [cytosol] + D-Alanyl-D-alanine [periplasm] → ADP [cytosol] + D-Alanyl-D-alanine [cytosol] + H+ [cytosol] + Phosphate [cytosol]

22. Arsenite transporter via sodium antiport (periplasm)
   Arsenite [cytosol] + Sodium [periplasm] → Sodium [cytosol] + Arsenite [periplasm]
   Genes: WP_007145856.1

23. Butanesulfonate transport via ABC system (periplasm)
   ATP [cytosol] + H2O [cytosol] + Butanesulfonate [periplasm] → ADP [cytosol] + Butanesulfonate [cytosol] + H+ [cytosol] + Phosphate [cytosol]
   Genes: (QQL60_RS03755 [WP_007145420_1] and QQL60_RS03750 [WP_007145421_1] and QQL60_RS03745 [WP_007145422_1]) or (QQL60_RS03755 [WP_007145420_1] and QQL60_RS03745 [WP_007145422_1] and WP_007147018.1)

24. Butyrate transport via proton symport, reversible (periplasm)
   Butyrate (n-C4:0) [periplasm] + H+ [periplasm] ⇌ Butyrate (n-C4:0) [cytosol] + H+ [cytosol]

25. Benzaldehyde transport in via proton symport (periplasm)
   H+ [periplasm] + Benzaldehyde [periplasm] → H+ [cytosol] + Benzaldehyde [cytosol]

26. L-Cysteinylglycine (Cys-Gly) transport via ABC system (periplasm)
   ATP [cytosol] + H2O [cytosol] + Cys-Gly [periplasm] → ADP [cytosol] + Cys-Gly [cytosol] + H+ [cytosol] + Phosphate [cytosol]

27. Choline transport via proton symport (periplasm)
   Choline [periplasm] + H+ [periplasm] → Choline [cytosol] + H+ [cytosol]
   Genes: WP_007146308.1

28. CO2 transporter via diffusion (periplasm)
   CO2 [periplasm] ⇌ CO2 [cytosol]
   Genes: none (spontaneous)

29. Chromate transport via ABC system (periplasm)
   ATP [cytosol] + H2O [cytosol] + Chromate [periplasm] → ADP [cytosol] + H+ [cytosol] + Phosphate [cytosol] + Chromate [cytosol]
   Genes: WP_007145108.1 and WP_007145109.1 and WP_007145110.1 and WP_007145113.1

30. D-alanine transport in via proton symport (periplasm)
   D-Alanine [periplasm] + H+ [periplasm] → D-Alanine [cytosol] + H+ [cytosol]

31. Ethanol reversible transport via diffusion (periplasm)
   Ethanol [periplasm] ⇌ Ethanol [cytosol]
   Genes: none (spontaneous)

32. Iron (II) transport via ABC system (GTP) (periplasm)
   GTP [cytosol] + H2O [cytosol] + Fe2+ [periplasm] → Fe2+ [cytosol] + GDP [cytosol] + H+ [cytosol] + Phosphate [cytosol]
   Genes: ychF [WP_007144389_1]

33. Iron (III) transport via ABC system (GTP) (periplasm)
   GTP [cytosol] + H2O [cytosol] + Fe3+ [periplasm] → Fe3+ [cytosol] + GDP [cytosol] + H+ [cytosol] + Phosphate [cytosol]
   Genes: ychF [WP_007144389_1]

34. Enterochelin transport2 via ABC system periplasm
   ATP [cytosol] + Enterochelin [cytosol] + H2O [cytosol] → ADP [cytosol] + H+ [cytosol] + Phosphate [cytosol] + Enterochelin [periplasm]
   Genes: WP_007145897.1

35. D-gluconate transport via proton symport, reversible (periplasm)
   D-Gluconate [periplasm] + H+ [periplasm] ⇌ D-Gluconate [cytosol] + H+ [cytosol]

36. Glycerol-3-phosphate : phosphate antiporter (periplasm)
   Phosphate [cytosol] + Glycerol 3-phosphate [periplasm] → Glycerol 3-phosphate [cytosol] + Phosphate [periplasm]

37. Glycerol transport via channel (periplasm)
   Glycerol [cytosol] ⇌ Glycerol [periplasm]
   Genes: none (spontaneous)

38. Guanine transport in via proton symport (periplasm)
   Guanine [periplasm] + H+ [periplasm] → Guanine [cytosol] + H+ [cytosol]

39. H2O transport via diffusion (periplasm)
   H2O [periplasm] ⇌ H2O [cytosol]
   Genes: none (spontaneous)

40. Hydrogen transport diffusion (periplasm)
   H2 [periplasm] ⇌ H2 [cytosol]
   Genes: none (spontaneous)

41. KDO(2)-lipid IV A transport via ABC system (periplasm)
   ATP [cytosol] + H2O [cytosol] + KDO(2)-lipid IV(A) [cytosol] → ADP [cytosol] + H+ [cytosol] + Phosphate [cytosol] + KDO(2)-lipid IV(A) [periplasm]
   Genes: WP_007145632.1 or WP_007146677.1

42. L-lysine transport out via proton antiport (cytoplasm to periplasm)
   L-Lysine [cytosol] + H+ [periplasm] → H+ [cytosol] + L-Lysine [periplasm]
   Genes: WP_007144865.1

43. Methanol reversible transport via diffusion (periplasm)
   Methanol [periplasm] ⇌ Methanol [cytosol]
   Genes: none (spontaneous)

44. Ammonium transport out via K+ antiport (periplasm)
   Potassium [cytosol] + Ammonium [periplasm] → Ammonium [cytosol] + Potassium [periplasm]
   Genes: QQL60_RS00830 [WP_007145902_1] or WP_007146719.1

45. Oxalate:Formate antiporter (periplasm)
   Formate [cytosol] + Oxalate [periplasm] ⇌ Oxalate [cytosol] + Formate [periplasm]
   Genes: WP_007146611.1

46. Phosphatidate transport via ABC system (n-C12:0, periplasm)
   ATP [cytosol] + H2O [cytosol] + 1,2-didodecanoyl-sn-glycerol 3-phosphate [cytosol] → ADP [cytosol] + H+ [cytosol] + Phosphate [cytosol] + 1,2-didodecanoyl-sn-glycerol 3-phosphate [periplasm]
   Genes: WP_007145632.1 or WP_007146677.1

47. Phosphatidate transport via ABC system (n-C14:0, periplasm)
   ATP [cytosol] + H2O [cytosol] + 1,2-ditetradecanoyl-sn-glycerol 3-phosphate [cytosol] → ADP [cytosol] + H+ [cytosol] + Phosphate [cytosol] + 1,2-ditetradecanoyl-sn-glycerol 3-phosphate [periplasm]
   Genes: WP_007145632.1 or WP_007146677.1

48. Phosphatidate transport via ABC system (n-C14:1, periplasm)
   ATP [cytosol] + H2O [cytosol] + 1,2-ditetradec-7-enoyl-sn-glycerol 3-phosphate [cytosol] → ADP [cytosol] + H+ [cytosol] + Phosphate [cytosol] + 1,2-ditetradec-7-enoyl-sn-glycerol 3-phosphate [periplasm]
   Genes: WP_007145632.1 or WP_007146677.1

49. Phosphatidate transport via ABC system (n-C16:0, periplasm)
   ATP [cytosol] + H2O [cytosol] + 1,2-dihexadecanoyl-sn-glycerol 3-phosphate [cytosol] → ADP [cytosol] + H+ [cytosol] + Phosphate [cytosol] + 1,2-dihexadecanoyl-sn-glycerol 3-phosphate [periplasm]
   Genes: WP_007145632.1 or WP_007146677.1

50. Phosphatidate transport via ABC system (n-C16:1, periplasm)
   ATP [cytosol] + H2O [cytosol] + 1,2-dihexadec-9-enoyl-sn-glycerol 3-phosphate [cytosol] → ADP [cytosol] + H+ [cytosol] + Phosphate [cytosol] + 1,2-dihexadec-9-enoyl-sn-glycerol 3-phosphate [periplasm]
   Genes: WP_007145632.1 or WP_007146677.1

51. Phosphatidate transport via ABC system (n-C18:0, periplasm)
   ATP [cytosol] + H2O [cytosol] + 1,2-dioctadecanoyl-sn-glycerol 3-phosphate [cytosol] → ADP [cytosol] + H+ [cytosol] + Phosphate [cytosol] + 1,2-dioctadecanoyl-sn-glycerol 3-phosphate [periplasm]
   Genes: WP_007145632.1 or WP_007146677.1

52. Phosphatidate transport via ABC system (n-C18:1, periplasm)
   ATP [cytosol] + H2O [cytosol] + 1,2-dioctadec-11-enoyl-sn-glycerol 3-phosphate [cytosol] → ADP [cytosol] + H+ [cytosol] + Phosphate [cytosol] + 1,2-dioctadec-11-enoyl-sn-glycerol 3-phosphate [periplasm]
   Genes: WP_007145632.1 or WP_007146677.1

53. Phosphatidylethanolamine transport via ABC system (n-C12:0, periplasm)
   ATP [cytosol] + H2O [cytosol] + Phosphatidylethanolamine (didodecanoyl, n-C12:0) [cytosol] → ADP [cytosol] + H+ [cytosol] + Phosphate [cytosol] + Phosphatidylethanolamine (didodecanoyl, n-C12:0) [periplasm]
   Genes: WP_007145632.1 or WP_007146677.1

54. Phosphatidylethanolamine transport via ABC system (n-C14:0, periplasm)
   ATP [cytosol] + H2O [cytosol] + Phosphatidylethanolamine (ditetradecanoyl, n-C14:0) [cytosol] → ADP [cytosol] + H+ [cytosol] + Phosphate [cytosol] + Phosphatidylethanolamine (ditetradecanoyl, n-C14:0) [periplasm]
   Genes: WP_007145632.1 or WP_007146677.1

55. Phosphatidylethanolamine transport via ABC system (n-C14:1, periplasm)
   ATP [cytosol] + H2O [cytosol] + Phosphatidylethanolamine (ditetradec-7-enoyl, n-C14:1) [cytosol] → ADP [cytosol] + H+ [cytosol] + Phosphate [cytosol] + Phosphatidylethanolamine (ditetradec-7-enoyl, n-C14:1) [periplasm]
   Genes: WP_007145632.1 or WP_007146677.1

56. Phosphatidylethanolamine transport via ABC system (n-C16:0, periplasm)
   ATP [cytosol] + H2O [cytosol] + Phosphatidylethanolamine (dihexadecanoyl, n-C16:0) [cytosol] → ADP [cytosol] + H+ [cytosol] + Phosphate [cytosol] + Phosphatidylethanolamine (dihexadecanoyl, n-C16:0) [periplasm]
   Genes: WP_007145632.1 or WP_007146677.1

57. Phosphatidylethanolamine transport via ABC system (n-C16:1, periplasm)
   ATP [cytosol] + H2O [cytosol] + Phosphatidylethanolamine (dihexadec-9enoyl, n-C16:1) [cytosol] → ADP [cytosol] + H+ [cytosol] + Phosphate [cytosol] + Phosphatidylethanolamine (dihexadec-9enoyl, n-C16:1) [periplasm]
   Genes: WP_007145632.1 or WP_007146677.1

58. Phosphatidylethanolamine transport via ABC system (n-C18:0, periplasm)
   ATP [cytosol] + H2O [cytosol] + Phosphatidylethanolamine (dioctadecanoyl, n-C18:0) [cytosol] → ADP [cytosol] + H+ [cytosol] + Phosphate [cytosol] + Phosphatidylethanolamine (dioctadecanoyl, n-C18:0) [periplasm]
   Genes: WP_007145632.1 or WP_007146677.1

59. Phosphatidylethanolamine transport via ABC system (n-C18:1, periplasm)
   ATP [cytosol] + H2O [cytosol] + Phosphatidylethanolamine (dioctadec-11-enoyl, n-C18:1) [cytosol] → ADP [cytosol] + H+ [cytosol] + Phosphate [cytosol] + Phosphatidylethanolamine (dioctadec-11-enoyl, n-C18:1) [periplasm]
   Genes: WP_007145632.1 or WP_007146677.1

60. Phosphatidylglycerol transport via ABC system (n-C12:0, periplasm)
   ATP [cytosol] + H2O [cytosol] + Phosphatidylglycerol (didodecanoyl, n-C12:0) [cytosol] → ADP [cytosol] + H+ [cytosol] + Phosphate [cytosol] + Phosphatidylglycerol (didodecanoyl, n-C12:0) [periplasm]
   Genes: WP_007145632.1 or WP_007146677.1

61. Phosphatidylglycerol transport via ABC system (n-C14:0, periplasm)
   ATP [cytosol] + H2O [cytosol] + Phosphatidylglycerol (ditetradecanoyl, n-C14:0) [cytosol] → ADP [cytosol] + H+ [cytosol] + Phosphate [cytosol] + Phosphatidylglycerol (ditetradecanoyl, n-C14:0) [periplasm]
   Genes: WP_007145632.1 or WP_007146677.1

62. Phosphatidylglycerol transport via ABC system (n-C14:1, periplasm)
   ATP [cytosol] + H2O [cytosol] + Phosphatidylglycerol (ditetradec-7-enoyl, n-C14:1) [cytosol] → ADP [cytosol] + H+ [cytosol] + Phosphate [cytosol] + Phosphatidylglycerol (ditetradec-7-enoyl, n-C14:1) [periplasm]
   Genes: WP_007145632.1 or WP_007146677.1

63. Phosphatidylglycerol transport via ABC system (n-C16:0, periplasm)
   ATP [cytosol] + H2O [cytosol] + Phosphatidylglycerol (dihexadecanoyl, n-C16:0) [cytosol] → ADP [cytosol] + H+ [cytosol] + Phosphate [cytosol] + Phosphatidylglycerol (dihexadecanoyl, n-C16:0) [periplasm]
   Genes: WP_007145632.1 or WP_007146677.1

64. Phosphatidylglycerol transport via ABC system (n-C16:1, periplasm)
   ATP [cytosol] + H2O [cytosol] + Phosphatidylglycerol (dihexadec-9-enoyl, n-C16:1) [cytosol] → ADP [cytosol] + H+ [cytosol] + Phosphate [cytosol] + Phosphatidylglycerol (dihexadec-9-enoyl, n-C16:1) [periplasm]
   Genes: WP_007145632.1 or WP_007146677.1

65. Phosphatidylglycerol transport via ABC system (n-C18:0, periplasm)
   ATP [cytosol] + H2O [cytosol] + Phosphatidylglycerol (dioctadecanoyl, n-C18:0) [cytosol] → ADP [cytosol] + H+ [cytosol] + Phosphate [cytosol] + Phosphatidylglycerol (dioctadecanoyl, n-C18:0) [periplasm]
   Genes: WP_007145632.1 or WP_007146677.1

66. Phosphatidylglycerol transport via ABC system (n-C18:1, periplasm)
   ATP [cytosol] + H2O [cytosol] + Phosphatidylglycerol (dioctadec-11-enoyl, n-C18:1) [cytosol] → ADP [cytosol] + H+ [cytosol] + Phosphate [cytosol] + Phosphatidylglycerol (dioctadec-11-enoyl, n-C18:1) [periplasm]
   Genes: WP_007145632.1 or WP_007146677.1

67. Phosphatidylglycerophosphate transport via ABC system (n-C12:0, periplasm)
   ATP [cytosol] + H2O [cytosol] + Phosphatidylglycerophosphate (didodecanoyl, n-C12:0) [cytosol] → ADP [cytosol] + H+ [cytosol] + Phosphate [cytosol] + Phosphatidylglycerophosphate (didodecanoyl, n-C12:0) [periplasm]
   Genes: WP_007145632.1 or WP_007146677.1

68. Phosphatidylglycerophosphate transport via ABC system (n-C14:0, periplasm)
   ATP [cytosol] + H2O [cytosol] + Phosphatidylglycerophosphate (ditetradecanoyl, n-C14:0) [cytosol] → ADP [cytosol] + H+ [cytosol] + Phosphate [cytosol] + Phosphatidylglycerophosphate (ditetradecanoyl, n-C14:0) [periplasm]
   Genes: WP_007145632.1 or WP_007146677.1

69. Phosphatidylglycerophosphate transport via ABC system (n-C14:1, periplasm)
   ATP [cytosol] + H2O [cytosol] + Phosphatidylglycerophosphate (ditetradec-7-enoyl, n-C14:1) [cytosol] → ADP [cytosol] + H+ [cytosol] + Phosphate [cytosol] + Phosphatidylglycerophosphate (ditetradec-7-enoyl, n-C14:1) [periplasm]
   Genes: WP_007145632.1 or WP_007146677.1

70. Phosphatidylglycerophosphate transport via ABC system (n-C16:0, periplasm)
   ATP [cytosol] + H2O [cytosol] + Phosphatidylglycerophosphate (dihexadecanoyl, n-C16:0) [cytosol] → ADP [cytosol] + H+ [cytosol] + Phosphate [cytosol] + Phosphatidylglycerophosphate (dihexadecanoyl, n-C16:0) [periplasm]
   Genes: WP_007145632.1 or WP_007146677.1

71. Phosphatidylglycerophosphate transport via ABC system (n-C16:1, periplasm)
   ATP [cytosol] + H2O [cytosol] + Phosphatidylglycerophosphate (dihexadec-9-enoyl, n-C16:1) [cytosol] → ADP [cytosol] + H+ [cytosol] + Phosphate [cytosol] + Phosphatidylglycerophosphate (dihexadec-9-enoyl, n-C16:1) [periplasm]
   Genes: WP_007145632.1 or WP_007146677.1

72. Phosphatidylglycerophosphate transport via ABC system (n-C18:0, periplasm)
   ATP [cytosol] + H2O [cytosol] + Phosphatidylglycerophosphate (dioctadecanoyl, n-C18:0) [cytosol] → ADP [cytosol] + H+ [cytosol] + Phosphate [cytosol] + Phosphatidylglycerophosphate (dioctadecanoyl, n-C18:0) [periplasm]
   Genes: WP_007145632.1 or WP_007146677.1

73. Phosphatidylglycerophosphate transport via ABC system (n-C18:1, periplasm)
   ATP [cytosol] + H2O [cytosol] + Phosphatidylglycerophosphate (dioctadec-11-enoyl, n-C18:1) [cytosol] → ADP [cytosol] + H+ [cytosol] + Phosphate [cytosol] + Phosphatidylglycerophosphate (dioctadec-11-enoyl, n-C18:1) [periplasm]
   Genes: WP_007145632.1 or WP_007146677.1

74. Inorganic diphosphatase (one proton translocation) (periplasm), EC 3.6.1.1
   H2O [cytosol] + Diphosphate [cytosol] → 2 Phosphate [cytosol] + H+ [periplasm]
   Genes: WP_007144736.1

75. Na+/Propionate symporter (periplasm)
   Sodium [periplasm] + Propionate (n-C3:0) [periplasm] → Sodium [cytosol] + Propionate (n-C3:0) [cytosol]

76. 3-phenylpropionate transport via proton symport, reversible (periplasm)
   H+ [periplasm] + Phenylpropanoate [periplasm] ⇌ H+ [cytosol] + Phenylpropanoate [cytosol]
   Genes: WP_040576713.1

77. L-Prolinylglycine (Pro-Gly) transport via ABC system (periplasm)
   ATP [cytosol] + H2O [cytosol] + L-Prolinylglycine [periplasm] → ADP [cytosol] + H+ [cytosol] + Phosphate [cytosol] + L-Prolinylglycine [cytosol]

78. Putrescine transport via ABC system (periplasm), EC 3.6.3.31
   ATP [cytosol] + H2O [cytosol] + Putrescine [periplasm] → ADP [cytosol] + H+ [cytosol] + Phosphate [cytosol] + Putrescine [cytosol]
   Genes: QQL60_RS03755 [WP_007145420_1]

79. Salmochelin S4 transport via ABC system periplasm
   ATP [cytosol] + H2O [cytosol] + Salmochelin-S4 [cytosol] → ADP [cytosol] + H+ [cytosol] + Phosphate [cytosol] + Salmochelin-S4 [periplasm]
   Genes: WP_007145897.1

80. Sulfite transport via ABC system (periplasm)
   ATP [cytosol] + H2O [cytosol] + Sulfite [periplasm] → ADP [cytosol] + H+ [cytosol] + Phosphate [cytosol] + Sulfite [cytosol]
   Genes: WP_007145108.1 and WP_007145109.1 and WP_007145110.1 and WP_007145113.1

81. Taurine transport via ABC system (periplasm), EC 3.6.3.36
   ATP [cytosol] + H2O [cytosol] + Taurine [periplasm] → ADP [cytosol] + H+ [cytosol] + Phosphate [cytosol] + Taurine [cytosol]
   Genes: (QQL60_RS03755 [WP_007145420_1] and QQL60_RS03750 [WP_007145421_1] and QQL60_RS03745 [WP_007145422_1]) or (QQL60_RS03755 [WP_007145420_1] and QQL60_RS03745 [WP_007145422_1] and WP_007147018.1)

82. L-arabinose transport via proton symport (periplasm)
   L-Arabinose [periplasm] + H+ [periplasm] ⇌ L-Arabinose [cytosol] + H+ [cytosol]

83. L-arabinose transport via proton antiport (periplasm)
   L-Arabinose [cytosol] + H+ [periplasm] → H+ [cytosol] + L-Arabinose [periplasm]
   Genes: WP_007145208.1

84. Arsenate reversible transport via symport (periplasm)
   H+ [periplasm] + Arsenate [periplasm] ⇌ Arsenate [cytosol] + H+ [cytosol]

85. Arsenate transporter via sodium antiport (periplasm)
   Arsenate [cytosol] + Sodium [periplasm] → Sodium [cytosol] + Arsenate [periplasm]
   Genes: WP_007145856.1

86. L-cysteine uptake via ABC system (periplasm), EC 3.6.3.21
   ATP [cytosol] + H2O [cytosol] + L-Cysteine [periplasm] → ADP [cytosol] + L-Cysteine [cytosol] + H+ [cytosol] + Phosphate [cytosol]

87. L-cysteine export via facilitated transport
   L-Cysteine [cytosol] → L-Cysteine [periplasm]
   Genes: WP_007144076.1

88. D-arabinose transport via proton symport (periplasm)
   H+ [periplasm] + D Arabinose [periplasm] → H+ [cytosol] + D Arabinose [cytosol]
   Genes: WP_007145494.1

89. D-arabinose transport via proton antiport (periplasm)
   H+ [periplasm] + D Arabinose [cytosol] → H+ [cytosol] + D Arabinose [periplasm]
   Genes: WP_007145208.1 or WP_040576227.1

90. Indole transport via proton symport, irreversible (periplasm)
   H+ [cytosol] + Indole [cytosol] → H+ [periplasm] + Indole [periplasm]
   Genes: WP_007144010.1 or WP_007146713.1 or (WP_007144010.1 and QQL60_RS11570 [WP_007144011_1]) or (WP_007144010.1 and QQL60_RS11570 [WP_007144011_1] and WP_007146842.1)

91. Indole transport via proton symport, reversible (periplasm)
   H+ [periplasm] + Indole [periplasm] ⇌ H+ [cytosol] + Indole [cytosol]

92. Lactose transport via proton aniport (periplasm)
   Lactose [cytosol] + H+ [periplasm] → H+ [cytosol] + Lactose [periplasm]
   Genes: WP_007145208.1

93. Lactose transport via proton symport (periplasm)
   H+ [periplasm] + Lactose [periplasm] ⇌ H+ [cytosol] + Lactose [cytosol]

94. Melibiose transport in via symport (periplasm)
   H+ [periplasm] + Melibiose [periplasm] → H+ [cytosol] + Melibiose [cytosol]

95. Melibiose transport in via antiport (periplasm)
   Melibiose [cytosol] + H+ [periplasm] → H+ [cytosol] + Melibiose [periplasm]
   Genes: WP_007145208.1

96. Spermidine transport via ABC system (periplasm), EC 3.6.3.31
   ATP [cytosol] + H2O [cytosol] + Spermidine [periplasm] → ADP [cytosol] + H+ [cytosol] + Phosphate [cytosol] + Spermidine [cytosol]

97. Spermidine transport out via proton antiport (periplasm)
   Spermidine [cytosol] + H+ [periplasm] → H+ [cytosol] + Spermidine [periplasm]
   Genes: WP_007144858.1 and WP_007146741.1

98. L-threonine efflux transport via proton antiport (periplasm)
   L-Threonine [cytosol] + H+ [periplasm] → H+ [cytosol] + L-Threonine [periplasm]
   Genes: WP_007144096.1 or WP_007146736.1

99. L-threonine reversible transport via proton symport (periplasm)
   H+ [periplasm] + L-Threonine [periplasm] ⇌ H+ [cytosol] + L-Threonine [cytosol]

Genes: WP_007145208.1, WP_007145856.1, QQL60_RS03755, QQL60_RS03750, QQL60_RS03745, WP_007147018.1, WP_007146308.1, WP_007145108.1, WP_007145109.1, WP_007145110.1, WP_007145113.1, WP_007144076.1, WP_007145494.1, WP_040576227.1, ychF, WP_007145897.1, WP_007144010.1, WP_007146713.1, QQL60_RS11570, WP_007146842.1, WP_007145632.1, WP_007146677.1, WP_007144865.1, QQL60_RS00830, WP_007146719.1, WP_007146611.1, WP_007144736.1, WP_040576713.1, WP_007144858.1, WP_007146741.1, WP_007144096.1, WP_007146736.1